Organism: Pedococcus bigeumensis. Proteins placed by automatic annotation (unreviewed entries).

Other members. Genes: rfbD (EAH86_12550, A0A502CTK4)

Pathway: dTDP-L-rhamnose biosynthesis (carbohydrate biosynthesis) in Pedococcus bigeumensis.
